Organism: Crenobacter intestini. Proteins placed by automatic annotation (unreviewed entries).

Sub-pathway: L-tryptophan from chorismate
Step 1 of 5: anthranilate synthase (EC 4.1.3.27). Genes: trpE (E5K04_13115, A0A4T0UMH7)
  chorismate + L-glutamine = anthranilate + pyruvate + L-glutamate + H(+) [RHEA:21732]
Step 2 of 5: anthranilate phosphoribosyltransferase (EC 2.4.2.18). Genes: trpD (E5K04_00540, A0A4T0V669)
  N-(5-phospho-beta-D-ribosyl)anthranilate + diphosphate = 5-phospho-alpha-D-ribose 1-diphosphate + anthranilate [RHEA:11768]
Step 3 of 5: phosphoribosylanthranilate isomerase (EC 5.3.1.24). Genes: trpF (E5K04_04765, A0A4T0V1E4)
  N-(5-phospho-beta-D-ribosyl)anthranilate = 1-(2-carboxyphenylamino)-1-deoxy-D-ribulose 5-phosphate [RHEA:21540]
Step 4 of 5: indole-3-glycerol-phosphate synthase (EC 4.1.1.48). Genes: trpC (E5K04_08530, A0A4T0UVM5)
  1-(2-carboxyphenylamino)-1-deoxy-D-ribulose 5-phosphate + H(+) = (1S,2R)-1-C-(indol-3-yl)glycerol 3-phosphate + CO2 + H2O [RHEA:23476]
Step 5 of 5: tryptophan synthase (EC 4.2.1.20). Genes: trpB (E5K04_10115, A0A4T0UT51), trpB (E5K04_04770, A0A4T0V178), trpA (E5K04_04775, A0A4T0V218)
  (1S,2R)-1-C-(indol-3-yl)glycerol 3-phosphate + L-serine = D-glyceraldehyde 3-phosphate + L-tryptophan + H2O [RHEA:10532]

Pathway: L-tryptophan biosynthesis (amino-acid biosynthesis) in Crenobacter intestini.
